Pathway: Leishmaniasis - Panthera pardus (leopard)
KEGG pathway ppad05140
Organism: Panthera pardus (leopard) (Eukaryotes > Animals > Mammals > Carnivora)
The steps and any description are KEGG's general ones. This genome's genes are matched to them by orthology.
Class: Human Diseases > Infectious disease: parasitic

Interactions and regulation (reference wiring, genes placed by orthology):
* TLR4/TLR2 activates MYD88.
* TLR4/TLR2 indirectly activates NOS2.
* MYD88 activates IRAK1/IRAK4.
* IRAK1/IRAK4 activates TRAF6.
* TRAF6 activates the complex of TAB1/TAB2 + MAP3K7.
* The complex of TAB1/TAB2 + MAP3K7 indirectly phosphorylates NFKBIB/NFKBIA/109269589 [NFKBIB].
* NFKBIB/NFKBIA/109269589 [NFKBIB] dissociates from NFKB1/RELA.
* NFKB1/RELA induces expression of IL1A, IL1B, IL12A/IL12B and TNF.
* NOS2 activates Nitric oxide.
* IL4 indirectly inhibits NOS2.
* IL10 indirectly inhibits NOS2.
* C3/109261022 [C3] binds CR1L.
* CR1L indirectly activates PTGS2.
* PTGS2 activates Prostaglandin E2.
* C3/109261022 [C3] binds ITGAM/ITGB2.
* ITGAM/ITGB2 indirectly activates PTGS2.
* TGFB1 group (TGFB1, TGFB2, TGFB3, 109257972 [TGFB1]) indirectly inhibits NOS2.
* FCGR1A/FCGR3A indirectly activates MAPK11 group (MAPK11, MAPK12, MAPK14, MAPK13) and PTGS2.
* MAPK11 group induces expression of NOS2 and IL12A/IL12B.
* EEF1A1 group (EEF1A1, EEF1A2, 109261840 [EEF1A], 109267052 [EEF1A], 109274301 [EEF1A]) activates PTPN6.
* PTPN6 inhibits MAPK1/MAPK3 and JAK1/JAK2 by dephosphorylation.
* MAPK1/MAPK3 activates ELK1 and JUN by phosphorylation.
* ELK1 induces expression of FOS.
* JAK1/JAK2 activates STAT1 by phosphorylation.
* STAT1 induces expression of NOS2, IL12A/IL12B and 109260700 [MHC2] group (109260700 [MHC2], 109260707 [MHC2], 109261297 [MHC2], 109261394 [MHC2], 109271408 [MHC2], 109271415 [MHC2], 109271416 [MHC2], 109271420 [MHC2], 109271422 [MHC2], 109271423 [MHC2]).
* N-Acylsphingosine inhibits PRKCB.
* N-Acylsphingosine indirectly inhibits MAPK1/MAPK3.
* PRKCB activates the complex of NCF2 + NCF4 + NCF1.
* PRKCB activates MAPK1/MAPK3 by phosphorylation.
* The complex of NCF2 + NCF4 + NCF1 dissociates from the complex of CYBB + 109245544 [CYBA].
* IFNG binds the complex of IFNGR1 + IFNGR2.
* The complex of IFNGR1 + IFNGR2 binds JAK1/JAK2.
* The complex of IFNGR1 + IFNGR2 indirectly induces expression of MARCKSL1.

Genes:
* NFKB1 (109247385): nuclear factor NF-kappa-B p105 subunit isoform X1 [K02580]
* NFKBIB (109256623): NF-kappa-B inhibitor beta isoform X1 [K02581]
* 109269589: NF-kappa-B inhibitor beta [K02581]
* TNF (109260532): tumor necrosis factor [K03156]
* TRAF6 (109279193): TNF receptor-associated factor 6 [K03175; EC 2.3.2.27]
* EEF1A1 (109248229): elongation factor 1-alpha 1 [K03231]
* EEF1A2 (109253409): elongation factor 1-alpha 2 [K03231]
* 109261840: elongation factor 1-alpha 1 [K03231]
* 109267052: elongation factor 1-alpha, oocyte form-like [K03231]
* 109274301: elongation factor 1-alpha, somatic form-like [K03231]
* C3 (109261021): complement C3 isoform X1 [K03990]
* 109261022: complement C3-like [K03990]
* CR1L (109255305): complement component receptor 1-like protein [K04011]
* MAPK1 (109259699): mitogen-activated protein kinase 1 [K04371; EC 2.7.11.24]
* MAPK3 (109261343): mitogen-activated protein kinase 3 [K04371; EC 2.7.11.24]
* ELK1 (109248161): ETS domain-containing protein Elk-1 [K04375]
* FOS (109253856): proto-oncogene c-Fos [K04379]
* IL1A (109264514): interleukin-1 alpha isoform X1 [K04383]
* TAB1 (109265583): TGF-beta-activated kinase 1 and MAP3K7-binding protein 1 isoform X1 [K04403]
* TAB2 (109252493): TGF-beta-activated kinase 1 and MAP3K7-binding protein 2 [K04404]
* MAP3K7 (109263420): mitogen-activated protein kinase kinase kinase 7 isoform X1 [K04427; EC 2.7.11.25]
* MAPK11 (109265257): LOW QUALITY PROTEIN: mitogen-activated protein kinase 11 [K04441; EC 2.7.11.24]
* MAPK12 (109265767): mitogen-activated protein kinase 12 isoform X1 [K04441; EC 2.7.11.24]
* MAPK14 (109271512): mitogen-activated protein kinase 14 isoform X1 [K04441; EC 2.7.11.24]
* MAPK13 (109271515): mitogen-activated protein kinase 13 isoform X1 [K04441; EC 2.7.11.24]
* JAK2 (109275494): tyrosine-protein kinase JAK2 isoform X1 [K04447; EC 2.7.10.2]
* JUN (109266785): transcription factor AP-1 [K04448]
* IL1B (109264508): interleukin-1 beta [K04519]
* IFNG (109270472): interferon gamma [K04687]
* MYD88 (109248749): myeloid differentiation primary response protein MyD88 isoform X1 [K04729]
* IRAK1 (109259848): LOW QUALITY PROTEIN: interleukin-1 receptor-associated kinase 1 [K04730; EC 2.7.11.1]
* IRAK4 (109248991): interleukin-1 receptor-associated kinase 4 [K04733; EC 2.7.11.1]
* NFKBIA (109253320): NF-kappa-B inhibitor alpha [K04734]
* RELA (109246747): transcription factor p65 isoform X1 [K04735]
* IFNGR1 (109249871): interferon gamma receptor 1 [K05132]
* IFNGR2 (109249716): interferon gamma receptor 2 [K05133]
* IL12A (109262066): interleukin-12 subunit alpha isoform X1 [K05406]
* IL12B (109257574): interleukin-12 subunit beta isoform X1 [K05425]
* IL4 (109250887): interleukin-4 [K05430]
* IL10 (109255562): interleukin-10 isoform X1 [K05443]
* PTPN6 (109276095): tyrosine-protein phosphatase non-receptor type 6 [K05697; EC 3.1.3.48]
* ITGB1 (109276308): integrin beta-1 isoform X1 [K05719]
* ITGAM (109259037): integrin alpha-M isoform X1 [K06461]
* FCGR3A (109276673): low affinity immunoglobulin gamma Fc region receptor III-A isoform X1 [K06463]
* ITGB2 (109258109): integrin beta-2 [K06464]
* ITGA4 (109273952): integrin alpha-4 isoform X1 [K06483]
* FCGR1A (109257074): LOW QUALITY PROTEIN: high affinity immunoglobulin gamma Fc receptor I-like [K06498]
* 109260700: HLA class II histocompatibility antigen, DR alpha chain [K06752]
* 109260707: LOW QUALITY PROTEIN: HLA class II histocompatibility antigen, DRB1-4 beta chain-like [K06752]
* 109261297: DLA class II histocompatibility antigen, DR-1 beta chain-like [K06752]
* 109261394: H-2 class II histocompatibility antigen, E-S beta chain-like [K06752]
* 109271408: HLA class II histocompatibility antigen, DO beta chain-like isoform X1 [K06752]
* 109271415: HLA class II histocompatibility antigen, DM beta chain isoform X1 [K06752]
* 109271416: HLA class II histocompatibility antigen, DM alpha chain [K06752]
* 109271420: HLA class II histocompatibility antigen, DO alpha chain-like [K06752]
* 109271422: RLA class II histocompatibility antigen, DP alpha-1 chain-like isoform X1 [K06752]
* 109271423: LOW QUALITY PROTEIN: HLA class II histocompatibility antigen, DP beta 1 chain [K06752]
* 109245544: cytochrome b-245 light chain [K08009]
* NCF2 (109253911): neutrophil cytosol factor 2 isoform X1 [K08010]
* NCF1 (109250624): neutrophil cytosol factor 1 isoform X1 [K08011]
* NCF4 (109265518): neutrophil cytosol factor 4 isoform X1 [K08012]
* TLR2 (109262509): toll-like receptor 2 [K10159]
* TLR4 (109269905): toll-like receptor 4 isoform X1 [K10160]
* JAK1 (109266731): tyrosine-protein kinase JAK1 [K11217; EC 2.7.10.2]
* STAT1 (109274693): signal transducer and activator of transcription 1-alpha/beta [K11220]
* PTGS2 (109253602): prostaglandin G/H synthase 2 [K11987; EC 1.14.99.1]
* NOS2 (109251875): nitric oxide synthase, inducible isoform X1 [K13241; EC 1.14.13.39]
* 109257972: transforming growth factor beta-1-like isoform X1 [K13375]
* TGFB1 (109258015): transforming growth factor beta-1 isoform X1 [K13375]
* TGFB2 (109276581): transforming growth factor beta-2 isoform X1 [K13376]
* TGFB3 (109253865): transforming growth factor beta-3 isoform X1 [K13377]
* MARCKSL1 (109255236): MARCKS-related protein [K13536]
* PRKCB (109255537): protein kinase C beta type isoform X1 [K19662; EC 2.7.11.13]
* CYBB (109248000): cytochrome b-245 heavy chain isoform X1 [K21421; EC 1.-.-.-]
